Peaxi162Scf00112g01217 targets
Petunia axillaris, PlantRegMap

Method: promoter scan with the factor's binding motif, no further support

Genes with the motif in their promoter (470):
Peaxi162Scf00000g00262, Peaxi162Scf00000g00723, Peaxi162Scf00000g05119, Peaxi162Scf00000t00251, Peaxi162Scf00001g00006, Peaxi162Scf00001g00030, Peaxi162Scf00001g00403, Peaxi162Scf00001g06112, Peaxi162Scf00001g34002, Peaxi162Scf00003g01338, Peaxi162Scf00003g01526, Peaxi162Scf00003g03546, Peaxi162Scf00003g05385, Peaxi162Scf00004g04220, Peaxi162Scf00005g00359, Peaxi162Scf00005g00467, Peaxi162Scf00005g04018, Peaxi162Scf00007g01333, Peaxi162Scf00008g00063, Peaxi162Scf00008g00316, Peaxi162Scf00008g00438, Peaxi162Scf00009g01919, Peaxi162Scf00010g00814, Peaxi162Scf00010g01615, Peaxi162Scf00011g01325,
Peaxi162Scf00011g01833, Peaxi162Scf00012g01927, Peaxi162Scf00013g00232, Peaxi162Scf00013g00314, Peaxi162Scf00014g00165, Peaxi162Scf00014g00167, Peaxi162Scf00014g00168, Peaxi162Scf00015g00065, Peaxi162Scf00015g00072, Peaxi162Scf00015g00944, Peaxi162Scf00015g01914, Peaxi162Scf00016g00133, Peaxi162Scf00016g00202, Peaxi162Scf00016g00826, Peaxi162Scf00016g01335, Peaxi162Scf00016g01636, Peaxi162Scf00017g03272, Peaxi162Scf00018g00311, Peaxi162Scf00020g00511, Peaxi162Scf00020g02022, Peaxi162Scf00020g02135, Peaxi162Scf00021g00016, Peaxi162Scf00021g00920, Peaxi162Scf00022g00217, Peaxi162Scf00023g02811,
Peaxi162Scf00024g00132, Peaxi162Scf00024g00291, Peaxi162Scf00024g01419, Peaxi162Scf00024g02317, Peaxi162Scf00025g01520, Peaxi162Scf00025g02620, Peaxi162Scf00026g01511, Peaxi162Scf00029g00164, Peaxi162Scf00033g01611, Peaxi162Scf00034g00039, Peaxi162Scf00035g02716, Peaxi162Scf00038g00917, Peaxi162Scf00038g01613, Peaxi162Scf00038g02522, Peaxi162Scf00040g00322, Peaxi162Scf00040g03127, Peaxi162Scf00042g02110, Peaxi162Scf00045g01122, Peaxi162Scf00045g01239, Peaxi162Scf00045g01830, Peaxi162Scf00045g02439, Peaxi162Scf00046g00526, Peaxi162Scf00047g00214, Peaxi162Scf00047g00217, Peaxi162Scf00047g00440,
Peaxi162Scf00047g00641, Peaxi162Scf00047g01225, Peaxi162Scf00048g01417, Peaxi162Scf00048g01725, Peaxi162Scf00049g00019, Peaxi162Scf00049t00131, Peaxi162Scf00050g00158, Peaxi162Scf00050g00431, Peaxi162Scf00050g00632, Peaxi162Scf00054g00071, Peaxi162Scf00056g00102, Peaxi162Scf00057g00095, Peaxi162Scf00057g02229, Peaxi162Scf00057g02232, Peaxi162Scf00057g02525, Peaxi162Scf00058g00613, Peaxi162Scf00059g00215, Peaxi162Scf00059g00216, Peaxi162Scf00060g00621, Peaxi162Scf00062g00033, Peaxi162Scf00062g00615, Peaxi162Scf00063g02219, Peaxi162Scf00065g00015, Peaxi162Scf00066g01221, Peaxi162Scf00067g00196,
Peaxi162Scf00067g01413, Peaxi162Scf00068g02521, Peaxi162Scf00069g00220, Peaxi162Scf00069g01727, Peaxi162Scf00070g00019, Peaxi162Scf00070g00028, Peaxi162Scf00071g00532, Peaxi162Scf00071g01045, Peaxi162Scf00073g01928, Peaxi162Scf00073g02341, Peaxi162Scf00074g00745, Peaxi162Scf00078g00616, Peaxi162Scf00078g00928, Peaxi162Scf00078g01023, Peaxi162Scf00080g00202, Peaxi162Scf00081g00189, Peaxi162Scf00081g00716, Peaxi162Scf00083g00083, Peaxi162Scf00086g00916, Peaxi162Scf00087g00199, Peaxi162Scf00087g00311, Peaxi162Scf00087g00314, Peaxi162Scf00088g00109, Peaxi162Scf00088g01022, Peaxi162Scf00089g00522,
Peaxi162Scf00089g01316, Peaxi162Scf00090g00046, Peaxi162Scf00091g00074, Peaxi162Scf00092g01013, Peaxi162Scf00096g01525, Peaxi162Scf00096g01846, Peaxi162Scf00101g00219, Peaxi162Scf00101t00151, Peaxi162Scf00102g01433, Peaxi162Scf00102g01849, Peaxi162Scf00103g00113, Peaxi162Scf00103g01616, Peaxi162Scf00104g00014, Peaxi162Scf00107g00164, Peaxi162Scf00109g00131, Peaxi162Scf00111g00145, Peaxi162Scf00111g00220, Peaxi162Scf00111g00540, Peaxi162Scf00111g01321, Peaxi162Scf00112g00919, Peaxi162Scf00112g01217, Peaxi162Scf00112g01720, Peaxi162Scf00114g00310, Peaxi162Scf00115g00081, Peaxi162Scf00117g00321,
Peaxi162Scf00119g00126, Peaxi162Scf00119g00411, Peaxi162Scf00120g01529, Peaxi162Scf00128g00138, Peaxi162Scf00128g00826, Peaxi162Scf00128g01523, Peaxi162Scf00128g01777, Peaxi162Scf00129g00168, Peaxi162Scf00129g01633, Peaxi162Scf00130g00416, Peaxi162Scf00130g00828, Peaxi162Scf00130g01322, Peaxi162Scf00133g00527, Peaxi162Scf00134g00137, Peaxi162Scf00136g02011, Peaxi162Scf00137g00510, Peaxi162Scf00139g00126, Peaxi162Scf00139g00825, Peaxi162Scf00139g01219, Peaxi162Scf00140g00022, Peaxi162Scf00141g01024, Peaxi162Scf00141g01326, Peaxi162Scf00145g00078, Peaxi162Scf00146g00131, Peaxi162Scf00148g00610,
Peaxi162Scf00152g00012, Peaxi162Scf00152t00131, Peaxi162Scf00153g00057, Peaxi162Scf00153g00106, Peaxi162Scf00156g00139, Peaxi162Scf00156g01113, Peaxi162Scf00158g00003, Peaxi162Scf00158g00067, Peaxi162Scf00159g01651, Peaxi162Scf00160g00113, Peaxi162Scf00160g00417, Peaxi162Scf00160g00529, Peaxi162Scf00160g01615, Peaxi162Scf00160g01617, Peaxi162Scf00163g00216, Peaxi162Scf00164g00518, Peaxi162Scf00164g01137, Peaxi162Scf00165g00819, Peaxi162Scf00167g00810, Peaxi162Scf00167g01124, Peaxi162Scf00168g00147, Peaxi162Scf00171g00243, Peaxi162Scf00171g01125, Peaxi162Scf00174g00006, Peaxi162Scf00174g00101,
Peaxi162Scf00175g00525, Peaxi162Scf00175g01023, Peaxi162Scf00178g00015, Peaxi162Scf00178g00136, Peaxi162Scf00179g01018, Peaxi162Scf00187g00613, Peaxi162Scf00188g00099, Peaxi162Scf00189g00121, Peaxi162Scf00191g00103, Peaxi162Scf00191g00315, Peaxi162Scf00192g00113, Peaxi162Scf00192g00835, Peaxi162Scf00192g00920, Peaxi162Scf00198g00015, Peaxi162Scf00199g00111, Peaxi162Scf00202g02028, Peaxi162Scf00204g00039, Peaxi162Scf00204g00097, Peaxi162Scf00207g00645, Peaxi162Scf00207g00951, Peaxi162Scf00208g00075, Peaxi162Scf00213g00152, Peaxi162Scf00214g00410, Peaxi162Scf00221g00028, Peaxi162Scf00222g00034,
Peaxi162Scf00222g00915, Peaxi162Scf00223g00138, Peaxi162Scf00224g00021, Peaxi162Scf00225g00057, Peaxi162Scf00229g01513, Peaxi162Scf00230g00067, Peaxi162Scf00231g00021, Peaxi162Scf00231g01015, Peaxi162Scf00232g00910, Peaxi162Scf00233g01013, Peaxi162Scf00234g00222, Peaxi162Scf00235g00217, Peaxi162Scf00235g00840, Peaxi162Scf00236g00001, Peaxi162Scf00236g00024, Peaxi162Scf00238g00062, Peaxi162Scf00245g00096, Peaxi162Scf00246g00023, Peaxi162Scf00247g00111, Peaxi162Scf00248g00311, Peaxi162Scf00249g01214, Peaxi162Scf00251g01122, Peaxi162Scf00253g00142, Peaxi162Scf00258g00527, Peaxi162Scf00259g00104,
Peaxi162Scf00265g00006, Peaxi162Scf00269g01520, Peaxi162Scf00271g00056, Peaxi162Scf00274g00122, Peaxi162Scf00276g01316, Peaxi162Scf00284g00819, Peaxi162Scf00285g00046, Peaxi162Scf00286g00235, Peaxi162Scf00286g00529, Peaxi162Scf00287g00098, Peaxi162Scf00288g00006, Peaxi162Scf00294g00627, Peaxi162Scf00294g00813, Peaxi162Scf00296g00715, Peaxi162Scf00297g00214, Peaxi162Scf00301t00041, Peaxi162Scf00301t00071, Peaxi162Scf00303g00066, Peaxi162Scf00303g01113, Peaxi162Scf00304g01021, Peaxi162Scf00307g00143, Peaxi162Scf00310g00821, Peaxi162Scf00315g00109, Peaxi162Scf00316g00008, Peaxi162Scf00320g00120,
Peaxi162Scf00320g00212, Peaxi162Scf00324g00020, Peaxi162Scf00325g00012, Peaxi162Scf00325g00015, Peaxi162Scf00328g00827, Peaxi162Scf00329g00097, Peaxi162Scf00329g00935, Peaxi162Scf00330g00028, Peaxi162Scf00330g00043, Peaxi162Scf00330g00415, Peaxi162Scf00332g00127, Peaxi162Scf00332g00710, Peaxi162Scf00332g00755, Peaxi162Scf00335t00081, Peaxi162Scf00338g00001, Peaxi162Scf00341g00012, Peaxi162Scf00347g00104, Peaxi162Scf00347g00329, Peaxi162Scf00351g00527, Peaxi162Scf00352g00110, Peaxi162Scf00354g00610, Peaxi162Scf00355g00914, Peaxi162Scf00357g00017, Peaxi162Scf00360g00097, Peaxi162Scf00360g00617,
Peaxi162Scf00362g00343, Peaxi162Scf00363g00724, Peaxi162Scf00371g00107, Peaxi162Scf00374g00418, Peaxi162Scf00382g00086, Peaxi162Scf00394g00003, Peaxi162Scf00394g00120, Peaxi162Scf00395g00062, Peaxi162Scf00399g00922, Peaxi162Scf00400g00022, Peaxi162Scf00401g00023, Peaxi162Scf00402g00511, Peaxi162Scf00406g00137, Peaxi162Scf00406g00711, Peaxi162Scf00408g00841, Peaxi162Scf00408g00849, Peaxi162Scf00409g00421, Peaxi162Scf00411g00039, Peaxi162Scf00411t00051, Peaxi162Scf00412g00063, Peaxi162Scf00416g00004, Peaxi162Scf00416g00118, Peaxi162Scf00418g00036, Peaxi162Scf00418g00611, Peaxi162Scf00420g00652,
Peaxi162Scf00421g00122, Peaxi162Scf00422g00049, Peaxi162Scf00423g00325, Peaxi162Scf00427g00511, Peaxi162Scf00428g00211, Peaxi162Scf00428g00417, Peaxi162Scf00433g00025, Peaxi162Scf00444g00084, Peaxi162Scf00444g00422, Peaxi162Scf00451g00313, Peaxi162Scf00455g00052, Peaxi162Scf00456g00022, Peaxi162Scf00459g00833, Peaxi162Scf00463g00317, Peaxi162Scf00465g00051, Peaxi162Scf00469g00623, Peaxi162Scf00469t00081, Peaxi162Scf00470g00024, Peaxi162Scf00471g00711, Peaxi162Scf00475g00310, Peaxi162Scf00480g00036, Peaxi162Scf00480g00058, Peaxi162Scf00499g00610, Peaxi162Scf00501g00011, Peaxi162Scf00516g00333,
Peaxi162Scf00518g00005, Peaxi162Scf00519t00061, Peaxi162Scf00536g00047, Peaxi162Scf00538g00314, Peaxi162Scf00540g00008, Peaxi162Scf00540g00616, Peaxi162Scf00543g00051, Peaxi162Scf00547g00042, Peaxi162Scf00550g00530, Peaxi162Scf00552g00012, Peaxi162Scf00561g00009, Peaxi162Scf00562g00038, Peaxi162Scf00562g00411, Peaxi162Scf00564g00049, Peaxi162Scf00569g10016, Peaxi162Scf00571g00015, Peaxi162Scf00571g00054, Peaxi162Scf00582g00076, Peaxi162Scf00583g00122, Peaxi162Scf00585g00012, Peaxi162Scf00586g00077, Peaxi162Scf00614g00038, Peaxi162Scf00620g00056, Peaxi162Scf00620g00828, Peaxi162Scf00634g00025,
Peaxi162Scf00637g00116, Peaxi162Scf00643g00003, Peaxi162Scf00643g00538, Peaxi162Scf00649g00054, Peaxi162Scf00651t00062, Peaxi162Scf00656g00014, Peaxi162Scf00665g00326, Peaxi162Scf00667g00045, Peaxi162Scf00668g00002, Peaxi162Scf00683g00345, Peaxi162Scf00684g00330, Peaxi162Scf00691g00418, Peaxi162Scf00698g00004, Peaxi162Scf00700g00055, Peaxi162Scf00700g00061, Peaxi162Scf00700g00062, Peaxi162Scf00700g00066, Peaxi162Scf00702g00617, Peaxi162Scf00708g00037, Peaxi162Scf00711g00532, Peaxi162Scf00718g00051, Peaxi162Scf00724g00116, Peaxi162Scf00739g00428, Peaxi162Scf00750g00049, Peaxi162Scf00760g00122,
Peaxi162Scf00763g00035, Peaxi162Scf00765g00314, Peaxi162Scf00776g00027, Peaxi162Scf00776g00322, Peaxi162Scf00779g00412, Peaxi162Scf00789g00054, Peaxi162Scf00793g00341, Peaxi162Scf00793t00031, Peaxi162Scf00801g00736, Peaxi162Scf00802g00123, Peaxi162Scf00809g00036, Peaxi162Scf00809g00429, Peaxi162Scf00815g00353, Peaxi162Scf00822g00054, Peaxi162Scf00827g00036, Peaxi162Scf00841g00024, Peaxi162Scf00842g00211, Peaxi162Scf00842g00432, Peaxi162Scf00878g00327, Peaxi162Scf00879g00003, Peaxi162Scf00896g00114, Peaxi162Scf00901g00213, Peaxi162Scf00904g00217, Peaxi162Scf00915g00249, Peaxi162Scf00925g00033,
Peaxi162Scf00937g00334, Peaxi162Scf00951g00334, Peaxi162Scf00953g00118, Peaxi162Scf00953g00417, Peaxi162Scf00966g00124, Peaxi162Scf00968g00016, Peaxi162Scf00968g00020, Peaxi162Scf00973g00317, Peaxi162Scf00977g00049, Peaxi162Scf00987g00035, Peaxi162Scf00991t00031, Peaxi162Scf01051g00130, Peaxi162Scf01064g00116, Peaxi162Scf01069g00018, Peaxi162Scf01081g00020, Peaxi162Scf01086g00142, Peaxi162Scf01086g00149, Peaxi162Scf01099g00021, Peaxi162Scf01108g00327, Peaxi162Scf01123g00025, Peaxi162Scf01159g00015, Peaxi162Scf01164g10021, Peaxi162Scf01205g00028, Peaxi162Scf01257g00006, Peaxi162Scf01261g00127,
Peaxi162Scf01270g00119, Peaxi162Scf01276g00047, Peaxi162Scf01280g00016, Peaxi162Scf01294g00123, Peaxi162Scf01294g00125, Peaxi162Scf01312g00016, Peaxi162Scf01313g00234, Peaxi162Scf01315g00113, Peaxi162Scf01333g00139, Peaxi162Scf01333g10014, Peaxi162Scf01336g00019, Peaxi162Scf01343g00113, Peaxi162Scf01528t00001, Peaxi162Scf01530g00040, Peaxi162Scf01566g00024, Peaxi162Scf01607g00012, Peaxi162Scf01827g00009, Peaxi162Scf02133t00001, Peaxi162Scf03041g00001, Peaxi162Scf46427g00001
